# Protein homeostasis > proteolysis > serine-type peptidase activities > S8-class protease (subtilisin) families > protease (SBT1)

Organism: Lotus japonicus
Source: MapMan bin assignment (MapMan store resource 543)

Genes assigned to this bin (15):
- lotjagi1g1v0466800
- lotjagi1g1v0703500
- lotjagi1g1v0787900
- lotjagi2g1v0226000
- lotjagi2g1v0249100
- lotjagi2g1v0406600
- lotjagi3g1v0402800
- lotjagi3g1v0402900
- lotjagi3g1v0409100
- lotjagi3g1v0521800
- lotjagi4g1v0097700
- lotjagi5g1v0032100
- lotjagi5g1v0204300
- lotjagi5g1v0307700
- lotjagi6g1v0224300

Identifier: 19.4.2.1.1
Parent bin: Protein homeostasis > proteolysis > serine-type peptidase activities > S8-class protease (subtilisin) families
